Organism: Caballeronia ptereochthonis. Proteins placed by automatic annotation (unreviewed entries).

Member: phosphoenolpyruvate carboxykinase (GTP) (EC 4.1.1.32). Genes: pckG (AWB83_04689, A0A158CUL1)
  oxaloacetate + GTP = phosphoenolpyruvate + GDP + CO2 [RHEA:10388]
Member: pyruvate, water dikinase (EC 2.7.9.2). Genes: AWB83_01478 (A0A158AAE1)
  pyruvate + ATP + H2O = phosphoenolpyruvate + AMP + phosphate + 2 H(+) [RHEA:11364]
Member: glucose-6-phosphate isomerase (EC 5.3.1.9). Genes: pgi (AWB83_01639, A0A158AC38)
  alpha-D-glucose 6-phosphate = beta-D-fructose 6-phosphate [RHEA:11816]
Member: triose-phosphate isomerase (EC 5.3.1.1). Genes: tpiA (AWB83_00037, A0A157Z0N6)
  D-glyceraldehyde 3-phosphate = dihydroxyacetone phosphate [RHEA:18585]

Pathway: gluconeogenesis (carbohydrate biosynthesis) in Caballeronia ptereochthonis.
